L-threonine degradation via oxydo-reductase pathway in Chryseobacterium manosquense

Class: Amino-acid degradation. Proteins placed by automatic annotation (unreviewed entries).

Sub-pathway: glycine from L-threonine
Step 2 of 2: glycine C-acetyltransferase (EC 2.3.1.29). Genes: kbl (H0S70_02205, A0A7H1DXW3)
  glycine + acetyl-CoA = (2S)-2-amino-3-oxobutanoate + CoA [RHEA:20736]
